Succinyl-CoA degradation in Fonsecaea nubica

Class: Ketone metabolism. Proteins placed by automatic annotation (unreviewed entries).

Sub-pathway: acetoacetyl-CoA from succinyl-CoA
Step 1 of 1: 3-oxoacid CoA-transferase (EC 2.8.3.5). Genes: AYO20_11213 (A0A178BZ55), AYO20_08562 (A0A178CLZ0), AYO20_07867 (A0A178CSX4), AYO20_07265 (A0A178CU68)
  a 3-oxo acid + succinyl-CoA = a 3-oxoacyl-CoA + succinate [RHEA:24564]
